Organism: Amborella trichopoda
Source: MapMan bin assignment (PLAZA 5.0)

Subunit alpha (2):
ATR1101G101, ATR0051G048

Subunit beta (1):
ATR0789G018

MapMan bin: Protein biosynthesis > aminoacyl-tRNA synthetase activities > phenylalanine-tRNA ligase heterodimer
Identifier: 17.2.16
Parent bin: Protein biosynthesis > aminoacyl-tRNA synthetase activities
Child terms with annotated genes: Protein biosynthesis > aminoacyl-tRNA synthetase activities > phenylalanine-tRNA ligase heterodimer > subunit alpha (2); Protein biosynthesis > aminoacyl-tRNA synthetase activities > phenylalanine-tRNA ligase heterodimer > subunit beta (1)
